A KEGG organism pathway
Organism: Maridesulfovibrio salexigens (Prokaryotes > Bacteria > Thermodesulfobacteriota > Maridesulfovibrio)
Genes are placed on KEGG's reference pathway by orthology. The organism may not use every step.

## Reaction sequence 1
(1) D-Glyceraldehyde 3-phosphate + Pyruvate <=> 1-Deoxy-D-xylulose 5-phosphate. Pyruvate + D-Glyceraldehyde 3-phosphate <=> 1-Deoxy-D-xylulose 5-phosphate + CO2 (R05636, EC 2.2.1.7). Catalysed by 1-deoxy-D-xylulose-5-phosphate synthase: Desal_0740.
(2) 1-Deoxy-D-xylulose 5-phosphate => 2-C-Methyl-D-erythritol 4-phosphate. 2-C-Methyl-D-erythritol 4-phosphate + NADP+ <=> 1-Deoxy-D-xylulose 5-phosphate + NADPH + H+ (R05688, EC 1.1.1.267). Catalysed by 1-deoxy-D-xylulose-5-phosphate reductoisomerase: Desal_1253.
(3) 2-C-Methyl-D-erythritol 4-phosphate => 4-(Cytidine 5'-diphospho)-2-C-methyl-D-erythritol. 2-C-Methyl-D-erythritol 4-phosphate + CTP <=> 4-(Cytidine 5'-diphospho)-2-C-methyl-D-erythritol + Diphosphate (R05633, EC 2.7.7.60). Catalysed by 2-C-methyl-D-erythritol 4-phosphate cytidylyltransferase / 2-C-methyl-D-erythritol 2,4-cyclodiphosphate synthase: Desal_3358.
(4) 4-(Cytidine 5'-diphospho)-2-C-methyl-D-erythritol => 2-Phospho-4-(cytidine 5'-diphospho)-2-C-methyl-D-erythritol. 4-(Cytidine 5'-diphospho)-2-C-methyl-D-erythritol + ATP <=> 2-Phospho-4-(cytidine 5'-diphospho)-2-C-methyl-D-erythritol + ADP (R05634, EC 2.7.1.148). Catalysed by 4-diphosphocytidyl-2-C-methyl-D-erythritol kinase: Desal_2924.
(5) 2-Phospho-4-(cytidine 5'-diphospho)-2-C-methyl-D-erythritol => 2-C-Methyl-D-erythritol 2,4-cyclodiphosphate. 2-Phospho-4-(cytidine 5'-diphospho)-2-C-methyl-D-erythritol <=> 2-C-Methyl-D-erythritol 2,4-cyclodiphosphate + CMP (R05637, EC 4.6.1.12). Catalysed by 2-C-methyl-D-erythritol 4-phosphate cytidylyltransferase / 2-C-methyl-D-erythritol 2,4-cyclodiphosphate synthase: Desal_3358.
(6) 2-C-Methyl-D-erythritol 2,4-cyclodiphosphate => 1-Hydroxy-2-methyl-2-butenyl 4-diphosphate. 2-C-Methyl-D-erythritol 2,4-cyclodiphosphate + 2 Reduced ferredoxin <=> 1-Hydroxy-2-methyl-2-butenyl 4-diphosphate + H2O + 2 Oxidized ferredoxin (R08689, EC 1.17.7.1). Catalysed by (E)-4-hydroxy-3-methylbut-2-enyl-diphosphate synthase: Desal_0734. Alternatively: 1-Hydroxy-2-methyl-2-butenyl 4-diphosphate + H2O + Oxidized flavodoxin <=> 2-C-Methyl-D-erythritol 2,4-cyclodiphosphate + Reduced flavodoxin (R10859, EC 1.17.7.3). Catalysed by (E)-4-hydroxy-3-methylbut-2-enyl-diphosphate synthase: Desal_0734.
(7) 1-Hydroxy-2-methyl-2-butenyl 4-diphosphate => Isopentenyl diphosphate. 1-Hydroxy-2-methyl-2-butenyl 4-diphosphate + 2 Reduced ferredoxin + 2 H+ <=> Isopentenyl diphosphate + 2 Oxidized ferredoxin + H2O (R05884, EC 1.17.7.4). Catalysed by 4-hydroxy-3-methylbut-2-en-1-yl diphosphate reductase: Desal_2767.
(8) Isopentenyl diphosphate <=> Dimethylallyl diphosphate (R01123, EC 5.3.3.2). Catalysed by isopentenyl-diphosphate Delta-isomerase: Desal_1933.

## Reaction sequence 2
(1) Dimethylallyl diphosphate + Isopentenyl diphosphate => Geranyl diphosphate. Dimethylallyl diphosphate + Isopentenyl diphosphate <=> Diphosphate + Geranyl diphosphate (R01658, EC 2.5.1.1). Catalysed by geranylgeranyl diphosphate synthase, type II: Desal_0739.
(2) Geranyl diphosphate + Isopentenyl diphosphate => trans,trans-Farnesyl diphosphate. Geranyl diphosphate + Isopentenyl diphosphate <=> Diphosphate + trans,trans-Farnesyl diphosphate (R02003, EC 2.5.1.10). Catalysed by geranylgeranyl diphosphate synthase, type II: Desal_0739.
(3) trans,trans-Farnesyl diphosphate + Isopentenyl diphosphate => Geranylgeranyl diphosphate. trans,trans-Farnesyl diphosphate + Isopentenyl diphosphate <=> Diphosphate + Geranylgeranyl diphosphate (R02061, EC 2.5.1.29). Catalysed by geranylgeranyl diphosphate synthase, type II: Desal_0739.

## Further reactions
trans-Anhydromevalonate 5-phosphate => Isopentenyl phosphate. trans-Anhydromevalonate 5-phosphate <=> Isopentenyl phosphate + CO2 (R12895, EC 4.1.1.126). Catalysed by flavin prenyltransferase: Desal_2015.
1-Hydroxy-2-methyl-2-butenyl 4-diphosphate => Dimethylallyl diphosphate. Dimethylallyl diphosphate + 2 Oxidized ferredoxin + H2O <=> 1-Hydroxy-2-methyl-2-butenyl 4-diphosphate + 2 Reduced ferredoxin + 2 H+ (R08210, EC 1.17.7.4). Catalysed by 4-hydroxy-3-methylbut-2-en-1-yl diphosphate reductase: Desal_2767.
trans,trans-Farnesyl diphosphate => di-trans,poly-cis-Undecaprenyl diphosphate. trans,trans-Farnesyl diphosphate + 8 Isopentenyl diphosphate <=> di-trans,poly-cis-Undecaprenyl diphosphate + 8 Diphosphate (R06447, EC 2.5.1.31). Catalysed by undecaprenyl diphosphate synthase: Desal_1260.
trans,trans-Farnesyl diphosphate => all-trans-Octaprenyl diphosphate. trans,trans-Farnesyl diphosphate + 5 Isopentenyl diphosphate <=> all-trans-Octaprenyl diphosphate + 5 Diphosphate (R09248, EC 2.5.1.90). Catalysed by octaprenyl-diphosphate synthase: Desal_0763.
S-Farnesyl protein => Protein C-terminal S-farnesyl-L-cysteine. S-Farnesyl protein + H2O <=> Protein C-terminal S-farnesyl-L-cysteine + Peptide (R09845, EC 3.4.24.84). Catalysed by STE24 endopeptidase: Desal_3030.

The pathway described above: Terpenoid backbone biosynthesis - Maridesulfovibrio salexigens
KEGG pathway dsa00900
Class: Metabolism > Metabolism of terpenoids and polyketides

Terpenoids, also known as isoprenoids, are a large class of natural products consisting of isoprene (C5) units. There are two biosynthetic pathways, the mevalonate pathway and the non-mevalonate pathway or the MEP/DOXP pathway, for the terpenoid building blocks: isopentenyl diphosphate (IPP) and dimethylallyl diphosphate (DMAPP). The action of prenyltransferases then generates higher-order building blocks: geranyl diphosphate (GPP), farsenyl diphosphate (FPP), and geranylgeranyl diphosphate (GGPP), which are the precursors of monoterpenoids (C10), sesquiterpenoids (C15), and diterpenoids (C20), respectively. Condensation of these building blocks gives rise to the precursors of sterols (C30) and carotenoids (C40). The MEP/DOXP pathway is absent in higher animals and fungi, but in green plants the MEP/DOXP and mevalonate pathways co-exist in separate cellular compartments. The MEP/DOXP pathway, operating in the plastids, is responsible for the formation of essential oil monoterpenes and linalyl acetate, some sesquiterpenes, diterpenes, and carotenoids and phytol. The mevalonate pathway, operating in the cytosol, gives rise to triterpenes, sterols, and most sesquiterpenes.

## Modules complete in this genome
C10-C20 isoprenoid biosynthesis, bacteria (M00364)
C5 isoprenoid biosynthesis, non-mevalonate pathway (M00096)
